Murein Biosynthesis in Caulobacter henricii CB4
Subsystem of EMBL GEMs Caulobacter henricii CB4, a genome-scale metabolic model of Caulobacter henricii CB4. It holds 12 reactions and 8 genes.
The model file names no subsystems; reactions are grouped by the subsystem or pathway that their identifiers have in BiGG, VMH, KEGG or MetaCyc, so a group may be only a fragment of its pathway.

1. Murein D,D-carboxypeptidase (murein5p3p) (periplasm), EC 3.4.16.4
   H2O + Two linked disacharide pentapeptide and tripeptide murein units (uncrosslinked, middle of chain) → D-Alanine + Two linked disacharide tetrapeptide and tripeptide murein units (uncrosslinked, middle of chain)  (periplasm)
   Genes: WP_062147032.1

2. Murein L,D-carboxypeptidase (murein4p3p) (periplasm), EC 3.4.17.13
   H2O + Two linked disacharide tetrapeptide and tripeptide murein units (uncrosslinked, middle of chain) → D-Alanine + Two linked disacharide tripeptide murein units (uncrosslinked, middle of chain)  (periplasm)

3. Murein polymerizing transglycosylase
   2 Undecaprenyl-diphospho-N-acetylmuramoyl-(N-acetylglucosamine)-L-ala-D-glu-meso-2,6-diaminopimeloyl-D-ala-D-ala [cytosol] → 2 H+ [cytosol] + 2 Undecaprenyl diphosphate [cytosol] + Two linked disacharide pentapeptide murein units (uncrosslinked, middle of chain) [periplasm]
   Genes: WP_062144542.1 or WP_062146553.1 or WP_062151066.1 or (WP_062151066.1 and WP_084745677.1)

4. Murein crosslinking transpeptidase 1A:(A2pm->D-ala) (periplasm)
   Two linked disacharide pentapeptide murein units (uncrosslinked, middle of chain) → D-Alanine + Two disacharide linked murein units, pentapeptide crosslinked tetrapeptide (A2pm->D-ala) (middle of chain)  (periplasm)
   Genes: WP_062144998.1 or WP_062147295.1

5. Murein D,D-carboxypeptidase (murein5px4p) (periplasm), EC 3.4.16.4
   H2O + Two disacharide linked murein units, pentapeptide crosslinked tetrapeptide (A2pm->D-ala) (middle of chain) → D-Alanine + Two disacharide linked murein units, tetrapeptide corsslinked tetrapeptide (A2pm->D-ala) (middle of chain)  (periplasm)
   Genes: WP_062147032.1

6. Murein crosslinking transpeptidase 1B:(A2pm->A2pm) (periplasm)
   Two linked disacharide pentapeptide murein units (uncrosslinked, middle of chain) → D-Alanyl-D-alanine + Two disacharide linked murein units, pentapeptide corsslinked tripeptide (A2pm->A2pm) (middle of chain)  (periplasm)
   Genes: WP_062147295.1

7. Murein D,D-carboxypeptidase (murein5p5p) (periplasm), EC 3.4.16.4
   H2O + Two linked disacharide pentapeptide murein units (uncrosslinked, middle of chain) → D-Alanine + Two linked disacharide pentapeptide and tetrapeptide murein units (uncrosslinked, middle of chain)  (periplasm)
   Genes: WP_062147032.1

8. Murein D,D-carboxypeptidase (murein5p4p) (periplasm), EC 3.4.16.4
   H2O + Two linked disacharide pentapeptide and tetrapeptide murein units (uncrosslinked, middle of chain) → D-Alanine + Two linked disacharide tetrapeptide murein units (uncrosslinked, middle of chain)  (periplasm)
   Genes: WP_062147032.1

9. Murein L,D-carboxypeptidase (murein4p4p) (periplasm), EC 3.4.17.13
   H2O + Two linked disacharide tetrapeptide murein units (uncrosslinked, middle of chain) → D-Alanine + Two linked disacharide tetrapeptide and tripeptide murein units (uncrosslinked, middle of chain)  (periplasm)

10. Murein polymerizing transglycosylase 2 (three linked units)
   Undecaprenyl-diphospho-N-acetylmuramoyl-(N-acetylglucosamine)-L-ala-D-glu-meso-2,6-diaminopimeloyl-D-ala-D-ala [cytosol] + Two linked disacharide pentapeptide murein units (uncrosslinked, middle of chain) [periplasm] → H+ [cytosol] + Undecaprenyl diphosphate [cytosol] + Three linked disacharide pentapeptide murein units (uncrosslinked, middle of chain) [periplasm]
   Genes: WP_062149752.1 or WP_062151066.1 or (WP_062151066.1 and WP_084745677.1)

11. Murein crosslinking transpeptidase 1A:(A2pm->D-ala) (periplasm)
   Three linked disacharide pentapeptide murein units (uncrosslinked, middle of chain) → 2 D-Alanine + Three disacharide linked murein units (pentapeptide crosslinked tetrapeptide (A2pm->D-ala) tetrapeptide corsslinked tetrapeptide (A2pm->D-ala)) (middle of chain)  (periplasm)
   Genes: WP_062144998.1 or WP_062147295.1

12. Murein D,D-carboxypeptidase (murein5px4px4p) (periplasm), EC 3.4.16.4
   H2O + Three disacharide linked murein units (pentapeptide crosslinked tetrapeptide (A2pm->D-ala) tetrapeptide corsslinked tetrapeptide (A2pm->D-ala)) (middle of chain) → D-Alanine + Three disacharide linked murein units (tetrapeptide crosslinked tetrapeptide (A2pm->D-ala) & tetrapeptide corsslinked tetrapeptide (A2pm->D-ala)) (middle of chain)  (periplasm)
   Genes: WP_062147032.1